Protein lipoylation via endogenous pathway in Leptospirillum ferriphilum YSK

Class: Protein modification. Proteins placed by automatic annotation (unreviewed entries).

Sub-pathway: protein N(6)-(lipoyl)lysine from octanoyl-[acyl-carrier-protein]
Step 2 of 2: lipoyl synthase (EC 2.8.1.8). Genes: lipA (Y981_11410, A0A059Y0Q4)
  [[Fe-S] cluster scaffold protein carrying a second [4Fe-4S](2+) cluster] + N(6)-octanoyl-L-lysyl-[protein] + 2 oxidized [2Fe-2S]-[ferredoxin] + 2 S-adenosyl-L-methionine + 4 H(+) = [[Fe-S] cluster scaffold protein] + N(6)-[(R)-dihydrolipoyl]-L-lysyl-[protein] + 4 Fe(3+) + 2 hydrogen sulfide + 2 5'-deoxyadenosine + 2 L-methionine + 2 reduced [2Fe-2S]-[ferredoxin] [RHEA:16585]
